beta-Alanine metabolism - Desulfofundulus kuznetsovii
KEGG pathway dku00410
Organism: Desulfofundulus kuznetsovii (Prokaryotes > Bacteria > Clostridia > Desulfofundulus)
The steps and any description are KEGG's general ones. This genome's genes are matched to them by orthology.
Class: Metabolism > Metabolism of other amino acids

Reactions:
  Propanoyl-CoA <=> Propenoyl-CoA. Electron-transferring flavoprotein + Propanoyl-CoA <=> Reduced electron-transferring flavoprotein + Propenoyl-CoA (R04432, EC 1.3.8.1). Catalysed by butyryl-CoA dehydrogenase: Desku_1229.
  beta-Alanine <=> 3-Oxopropanoate. beta-Alanine + 2-Oxoglutarate <=> 3-Oxopropanoate + L-Glutamate (R00908, EC 2.6.1.19). Catalysed by 4-aminobutyrate aminotransferase / (S)-3-amino-2-methylpropionate transaminase / 5-aminovalerate transaminase: Desku_2983.
  beta-Alanine => Pantothenate. ATP + (R)-Pantoate + beta-Alanine <=> AMP + Diphosphate + Pantothenate (R02473, EC 6.3.2.1). Catalysed by pantoate--beta-alanine ligase: Desku_3262.
  L-Aspartate => beta-Alanine. L-Aspartate <=> beta-Alanine + CO2 (R00489, EC 4.1.1.11). Catalysed by aspartate 1-decarboxylase: Desku_3261.
